Serine biosynthesis in Leptospira biflexa strain Patoc 1 Ames

Genome GCF_000017605.1 (Spirochaetota); 4 of 4 orthologous groups present.

- SerA, Phosphoglycerate dehydrogenase (COG0111; EC 1.1.1.95): LBF_RS09380 (WP_012388880.1, 407 aa), LBF_RS09910 (WP_012388977.1, 328 aa)
- SerC, Phosphoserine aminotransferase (COG1932; EC 2.6.1.52): LBF_RS11705 (WP_012389321.1, 365 aa)
- SerB, Phosphoserine phosphatase (COG0560; EC 3.1.3.3): LBF_RS04090 (WP_012387843.1, 305 aa), LBF_RS05510 (WP_012388124.1, 275 aa)
- GlyA, Glycine/serine hydroxymethyltransferase (COG0112; EC 2.1.2.1): LBF_RS04950 (WP_012388012.1, 416 aa)
